beta-Alanine metabolism - Moraxella nasibovis
KEGG pathway mnj00410
Organism: Moraxella nasibovis (Prokaryotes > Bacteria > other Gammaproteobacteria > Moraxella)
Genes are placed on KEGG's reference pathway by orthology. The organism may not use every step.
Class: Metabolism > Metabolism of other amino acids

Reactions
Propenoyl-CoA <=> 3-Hydroxypropionyl-CoA. 3-Hydroxypropionyl-CoA <=> Propenoyl-CoA + H2O (R03045, EC 4.2.1.17). Catalysed by 3-hydroxyacyl-CoA dehydrogenase / enoyl-CoA hydratase / 3-hydroxybutyryl-CoA epimerase / enoyl-CoA isomerase: fadB (LU290_00445).
beta-Alanine => Pantothenate. ATP + (R)-Pantoate + beta-Alanine <=> AMP + Diphosphate + Pantothenate (R02473, EC 6.3.2.1). Catalysed by pantoate--beta-alanine ligase: panC (LU290_10125).
